One subsystem of EMBL GEMs Bacillus subterraneus MITOT1, a genome-scale metabolic model of Bacillus subterraneus MITOT1: 4 reactions and 4 genes.
The model file names no subsystems; reactions are grouped by the subsystem or pathway that their identifiers have in BiGG, VMH, KEGG or MetaCyc, so a group may be only a fragment of its pathway.

1. Deoxyadenosine kinase, EC 2.7.1.76
   ATP + Deoxyadenosine -> ADP + DAMP + H+  (cytosol)
   Genes: WP_044392075.1

2. Deoxyguanosine kinase, EC 2.7.1.113, 2.7.1.145, 2.7.1.74
   ATP + Deoxyguanosine -> ADP + DGMP + H+  (cytosol)
   Genes: WP_044392073.1

3. Gnnuc, EC 3.2.2.8
   Guanosine + H2O -> Guanine + D-Ribose  (cytosol)
   Genes: WP_044393299.1

4. Nucleoside diphosphate kinase  ATPIDP, EC 2.7.4.6
   ATP + IDP -> ADP + ITP  (cytosol)
   Genes: WP_044393493.1

Genes: WP_044392075.1, WP_044392073.1, WP_044393299.1, WP_044393493.1

Subsystem: Purine metabolism